# Amino sugar and nucleotide sugar metabolism - Mycoplasma parvum
KEGG pathway mpv00520
Organism: Mycoplasma parvum (Prokaryotes > Bacteria > Mycoplasmatota > Mycoplasma)
Derived from the reference map by orthology, which does not show that the pathway is active here.
Only part of this genome's gene assignments is listed here.
Class: Metabolism > Glycan biosynthesis and metabolism

## Reactions
D-Mannose 6-phosphate <=> D-Mannose 1-phosphate (R01818, EC 5.4.2.8). Catalysed by phosphomannomutase: PRV_01120.
N-Acetyl-D-glucosamine => N-Acetyl-D-glucosamine 6-phosphate. Protein N(pi)-phospho-L-histidine + N-Acetyl-D-glucosamine <=> Protein histidine + N-Acetyl-D-glucosamine 6-phosphate (R05199, EC 2.7.1.193). Catalysed by sugar PTS system EIIA component: PRV_00055.
N-Acetylmuramate => N-Acetylmuramic acid 6-phosphate. N-Acetylmuramate + Protein N(pi)-phospho-L-histidine <=> N-Acetylmuramic acid 6-phosphate + Protein histidine (R08559, EC 2.7.1.192). Catalysed by sugar PTS system EIIA component: PRV_00055.
alpha-D-Glucose 6-phosphate <=> beta-D-Fructose 6-phosphate (R02740, EC 5.3.1.9). Catalysed by glucose-6-phosphate isomerase: PRV_00070.
alpha-D-Glucose 6-phosphate <=> D-Fructose 6-phosphate (R13199, EC 5.3.1.9). Catalysed by glucose-6-phosphate isomerase: PRV_00070.
D-Glucose => alpha-D-Glucose 6-phosphate. Protein N(pi)-phospho-L-histidine + D-Glucose <=> Protein histidine + alpha-D-Glucose 6-phosphate (R02738, EC 2.7.1.199). Catalysed by sugar PTS system EIIA component: PRV_00055; glucose PTS system EIICB or EIICBA component: PRV_02980.
